Pathway: C5-Branched dibasic acid metabolism - Rhodococcus gordoniae
KEGG pathway rgor00660
Organism: Rhodococcus gordoniae (Prokaryotes > Bacteria > Actinomycetota > Rhodococcus)
Genes are placed on KEGG's reference pathway by orthology. The organism may not use every step.
Class: Metabolism > Carbohydrate metabolism

[Isoleucine biosynthesis, pyruvate => 2-oxobutanoate (module M00535, partly present)]
1) Pyruvate => (R)-2-Methylmalate. Reaction R07399. No gene is listed for this step.
2) (R)-2-Methylmalate <=> 2-Methylmaleate. (R)-2-Methylmalate <=> 2-Methylmaleate + H2O (R03896, EC 4.2.1.35). Catalysed by 3-isopropylmalate/(R)-2-methylmalate dehydratase large subunit: leuC (NMQ04_13525); 3-isopropylmalate/(R)-2-methylmalate dehydratase small subunit: leuD (NMQ04_13520).
3) 2-Methylmaleate <=> D-erythro-3-Methylmalate. 2-Methylmaleate + H2O <=> D-erythro-3-Methylmalate (R03898, EC 4.2.1.35). Catalysed by 3-isopropylmalate/(R)-2-methylmalate dehydratase large subunit: leuC; 3-isopropylmalate/(R)-2-methylmalate dehydratase small subunit: leuD.
4) D-erythro-3-Methylmalate <=> 2-Oxobutanoate. 2-Oxobutanoate + CO2 + NADH + H+ <=> D-erythro-3-Methylmalate + NAD+ (R00994, EC 1.1.1.85). Catalysed by 3-isopropylmalate dehydrogenase: NMQ04_11910, NMQ04_13570.

[Further reactions]
- Pyruvate => (S)-2-Acetolactate. (S)-2-Acetolactate + CO2 <=> 2 Pyruvate (R00226, EC 2.2.1.6). Catalysed by acetolactate synthase I/II/III large subunit: NMQ04_13590; acetolactate synthase I/III small subunit: ilvN (NMQ04_13585).
- Itaconate <=> Itaconyl-CoA. ATP + Itaconate + CoA <=> ADP + Orthophosphate + Itaconyl-CoA (R02404, EC 6.2.1.5). Catalysed by succinyl-CoA synthetase alpha subunit: sucD (NMQ04_04570); succinyl-CoA synthetase beta subunit: sucC (NMQ04_04565).
- Itaconyl-CoA <=> Itaconate. Succinyl-CoA + Itaconate <=> Succinate + Itaconyl-CoA (R02407, EC 2.8.3.-). Catalysed by itaconate CoA-transferase: NMQ04_18630.
- (3S)-Citramalyl-CoA <=> Itaconyl-CoA. (3S)-Citramalyl-CoA <=> Itaconyl-CoA + H2O (R02491, EC 4.2.1.56). Catalysed by itaconyl-CoA hydratase: NMQ04_21480.
- (S)-2-Methylmalate <=> (3S)-Citramalyl-CoA. Succinyl-CoA + (S)-2-Methylmalate <=> Succinate + (3S)-Citramalyl-CoA (R03154, EC 2.8.3.22). Catalysed by itaconate CoA-transferase: NMQ04_18630.
